AMP biosynthesis via de novo pathway in Litomosoides sigmodontis

Class: Purine metabolism. Proteins placed by automatic annotation (unreviewed entries).

Sub-pathway: AMP from IMP
Step 1 of 2: adenylosuccinate synthase (EC 6.3.4.4). Genes: NLS_LOCUS3420 (A0A3P6UHV7)
  IMP + L-aspartate + GTP = N(6)-(1,2-dicarboxyethyl)-AMP + GDP + phosphate + 2 H(+) [RHEA:15753]

Not placed at a step:
Other members. Genes: NLS_LOCUS4306 (A0A3P6T1X8)
